One subsystem of AGORA2 Enterobacter cloacae ERR2221194, a genome-scale metabolic model of Enterobacter cloacae ERR2221194, version 2.01: 3 reactions and 6 genes.

1. Superoxide Dismutase, EC 1.15.1.1
   2 H+ + 2 superoxide -> Hydrogen peroxide + O2  (cytosol)
   Genes: ERR2221194.contigs.RAST.CDS.1496 or ERR2221194.contigs.RAST.CDS.958 or ERR2221194.contigs.RAST.CDS.948

2. hydrogen peroxide reductase (thioredoxin), EC 1.11.1.7
   Hydrogen peroxide + Reduced thioredoxin -> 2 H2O + Oxidized thioredoxin  (cytosol)
   Genes: ERR2221194.contigs.RAST.CDS.1674

3. Hydrogen-Peroxide:Hydrogen-Peroxide Oxidoreductase Ec:1.11.1.6
   2 Hydrogen peroxide -> 2 H2O + O2  (cytosol)
   Genes: ERR2221194.contigs.RAST.CDS.1466 or ERR2221194.contigs.RAST.CDS.2590

Subsystem: ROS detoxification